L-histidine degradation into L-glutamate in Allocatelliglobosispora scoriae

Class: Amino-acid degradation. Proteins placed by automatic annotation (unreviewed entries).

Sub-pathway: N-formimidoyl-L-glutamate from L-histidine
Step 1 of 3: histidine ammonia-lyase (EC 4.3.1.3). Genes: F4553_003526 (A0A841BM39)
  L-histidine = trans-urocanate + NH4(+) [RHEA:21232]
Step 2 of 3: urocanate hydratase (EC 4.2.1.49). Genes: hutU (F4553_003522, A0A841BT95)
  4-imidazolone-5-propanoate = trans-urocanate + H2O [RHEA:13101]
Step 3 of 3: imidazolonepropionase (EC 3.5.2.7). Genes: hutI (F4553_003525, A0A841BRX7)
  4-imidazolone-5-propanoate + H2O = N-formimidoyl-L-glutamate [RHEA:23660]
